# Vesicle trafficking > multi-pathway trafficking regulation > clathrin coated vesicle (CCV) machinery > TPLATE cargo co-adaptor complex

Organism: Beta vulgaris subsp. vulgaris
Source: MapMan bin assignment (MapMan store resource 534)

Vesicle trafficking > multi-pathway trafficking regulation > clathrin coated vesicle (CCV) machinery > TPLATE cargo co-adaptor complex > component TPLATE (1):
- bv6_143720_httu

Vesicle trafficking > multi-pathway trafficking regulation > clathrin coated vesicle (CCV) machinery > TPLATE cargo co-adaptor complex > component TML (1):
- bv8_198570_hrmf

Vesicle trafficking > multi-pathway trafficking regulation > clathrin coated vesicle (CCV) machinery > TPLATE cargo co-adaptor complex > component LOLITA (2):
- bv2_030410_grcc
- bv9_203560_tptz

Vesicle trafficking > multi-pathway trafficking regulation > clathrin coated vesicle (CCV) machinery > TPLATE cargo co-adaptor complex > component TWD40 (2):
- bv2_047430_cfsi
- bv3_063920_ngxw

Vesicle trafficking > multi-pathway trafficking regulation > clathrin coated vesicle (CCV) machinery > TPLATE cargo co-adaptor complex > component TASH3 (1):
- bv4_092800_qyxm

Vesicle trafficking > multi-pathway trafficking regulation > clathrin coated vesicle (CCV) machinery > TPLATE cargo co-adaptor complex > component CAP1/ECA4 (1):
- bv2_030440_cnya

Vesicle trafficking > multi-pathway trafficking regulation > clathrin coated vesicle (CCV) machinery > TPLATE cargo co-adaptor complex > component EH (2):
- bv9_215600_fqzz
- bv1_014450_rqru

Identifier: 22.5.1.7
Parent bin: Vesicle trafficking > multi-pathway trafficking regulation > clathrin coated vesicle (CCV) machinery
Child terms with annotated genes: Vesicle trafficking > multi-pathway trafficking regulation > clathrin coated vesicle (CCV) machinery > TPLATE cargo co-adaptor complex > component TPLATE (1); Vesicle trafficking > multi-pathway trafficking regulation > clathrin coated vesicle (CCV) machinery > TPLATE cargo co-adaptor complex > component TML (1); Vesicle trafficking > multi-pathway trafficking regulation > clathrin coated vesicle (CCV) machinery > TPLATE cargo co-adaptor complex > component LOLITA (2); Vesicle trafficking > multi-pathway trafficking regulation > clathrin coated vesicle (CCV) machinery > TPLATE cargo co-adaptor complex > component TWD40 (2); Vesicle trafficking > multi-pathway trafficking regulation > clathrin coated vesicle (CCV) machinery > TPLATE cargo co-adaptor complex > component TASH3 (1); Vesicle trafficking > multi-pathway trafficking regulation > clathrin coated vesicle (CCV) machinery > TPLATE cargo co-adaptor complex > component CAP1/ECA4 (1); Vesicle trafficking > multi-pathway trafficking regulation > clathrin coated vesicle (CCV) machinery > TPLATE cargo co-adaptor complex > component EH (2)
